L-methionine biosynthesis via de novo pathway in Pseudogulbenkiania ferrooxidans 2002

Class: Amino-acid biosynthesis. Proteins placed by automatic annotation (unreviewed entries).

Sub-pathway: L-homoserine from L-aspartate
Step 1 of 3: aspartate kinase (EC 2.7.2.4). Genes: FuraDRAFT_2856 (B9Z6F9)
  L-aspartate + ATP = 4-phospho-L-aspartate + ADP [RHEA:23776]
Step 2 of 3: aspartate-semialdehyde dehydrogenase (EC 1.2.1.11). Genes: asd (FuraDRAFT_1689, B9Z2X6)
  L-aspartate 4-semialdehyde + phosphate + NADP(+) = 4-phospho-L-aspartate + NADPH + H(+) [RHEA:24284]

Sub-pathway: O-succinyl-L-homoserine from L-homoserine
Step 1 of 1: homoserine O-succinyltransferase (EC 2.3.1.46). Genes: metXS (FuraDRAFT_0211, B9YYM6)
  L-homoserine + succinyl-CoA = O-succinyl-L-homoserine + CoA [RHEA:22008]

Sub-pathway: L-homocysteine from O-succinyl-L-homoserine
Step 1 of 1. Genes: metZ (FuraDRAFT_1569, B9Z2K6)
  O-succinyl-L-homoserine + hydrogen sulfide = L-homocysteine + succinate [RHEA:27826]

Sub-pathway: L-methionine from L-homocysteine (MetE route)
Step 1 of 1: 5-methyltetrahydropteroyltriglutamate--homocysteine S-methyltransferase (EC 2.1.1.14). Genes: metE (FuraDRAFT_1262, B9Z1M7)
  5-methyltetrahydropteroyltri-L-glutamate + L-homocysteine = tetrahydropteroyltri-L-glutamate + L-methionine [RHEA:21196]

Sub-pathway: L-methionine from L-homocysteine (MetH route)
Step 1 of 1: methionine synthase (EC 2.1.1.13). Genes: FuraDRAFT_2560 (B9Z5C5)
  (6S)-5-methyl-5,6,7,8-tetrahydrofolate + L-homocysteine = (6S)-5,6,7,8-tetrahydrofolate + L-methionine [RHEA:11172]

Not placed at a step:
Other members. Genes: FuraDRAFT_0175 (B9YYJ0), FuraDRAFT_2846 (B9Z6E9)
